L-threonine biosynthesis in Pseudomonas oryzae

Class: Amino-acid biosynthesis. Proteins placed by automatic annotation (unreviewed entries).

Sub-pathway: L-threonine from L-aspartate
Step 1 of 5: aspartate kinase (EC 2.7.2.4). Genes: SAMN05216221_2479 (A0A1H1UKG7)
  L-aspartate + ATP = 4-phospho-L-aspartate + ADP [RHEA:23776]
Step 2 of 5: aspartate-semialdehyde dehydrogenase (EC 1.2.1.11). Genes: asd (SAMN05216221_0318, A0A1H1LY45)
  L-aspartate 4-semialdehyde + phosphate + NADP(+) = 4-phospho-L-aspartate + NADPH + H(+) [RHEA:24284]
Step 3 of 5: homoserine dehydrogenase (EC 1.1.1.3). Genes: SAMN05216221_2671 (A0A1H1V5T8)
  L-homoserine + NAD(+) = L-aspartate 4-semialdehyde + NADH + H(+) [RHEA:15757]
Step 4 of 5: homoserine kinase (EC 2.7.1.39). Genes: thrB (SAMN05216221_3677, A0A1H1Y6D8)
  L-homoserine + ATP = O-phospho-L-homoserine + ADP + H(+) [RHEA:13985]
Step 5 of 5: threonine synthase (EC 4.2.3.1). Genes: SAMN05216221_2670 (A0A1H1V680)
  O-phospho-L-homoserine + H2O = L-threonine + phosphate [RHEA:10840]
